RNA processing > organelle machinery > pre-mRNA splicing > mitochondrial RNA splicing > group-II intron splicing > RNA helicase (PMH)
Oryza brachyantha, MapMan bin assignment (PLAZA 5.0)

Identifier: 16.11.4.2.1.4
Parent bin: RNA processing > organelle machinery > pre-mRNA splicing > mitochondrial RNA splicing > group-II intron splicing

Genes assigned to this bin (2):
- OB07G12190
- OB12G25210
